O-Antigen nucleotide sugar biosynthesis - Nocardioidaceae bacterium TYQ2
KEGG pathway nbt00541
Organism: Nocardioidaceae bacterium TYQ2 (Prokaryotes > Bacteria > Actinomycetota > unclassified Nocardioidaceae)
Genes are placed on KEGG's reference pathway by orthology. The organism may not use every step.
Class: Metabolism > Glycan biosynthesis and metabolism

[Reactions]
UDP-glucose => UDP-glucuronate. UDP-glucose + H2O + 2 NAD+ <=> UDP-glucuronate + 2 NADH + 2 H+ (R00286, EC 1.1.1.22). Catalysed by UDPglucose 6-dehydrogenase: KLP28_00985, KLP28_09530.
D-Glucose 1-phosphate <=> UDP-glucose. UTP + D-Glucose 1-phosphate <=> Diphosphate + UDP-glucose (R00289, EC 2.7.7.9). Catalysed by UTP--glucose-1-phosphate uridylyltransferase: KLP28_11100.
N-Acetyl-alpha-D-glucosamine 1-phosphate => UDP-N-acetyl-alpha-D-glucosamine. UTP + N-Acetyl-alpha-D-glucosamine 1-phosphate <=> Diphosphate + UDP-N-acetyl-alpha-D-glucosamine (R00416, EC 2.7.7.23). Catalysed by bifunctional UDP-N-acetylglucosamine pyrophosphorylase / glucosamine-1-phosphate N-acetyltransferase: glmU (KLP28_11525).

[Other genes on the map]
galE (KLP28_03685): UDP-glucose 4-epimerase GalE [K01784; EC 5.1.3.2]
KLP28_05105: NAD-dependent epimerase/dehydratase family protein [K01784; EC 5.1.3.2]
glf (KLP28_10465): UDP-galactopyranose mutase [K01854; EC 5.4.99.9]
KLP28_09535: phosphomannose isomerase type II C-terminal cupin domain [K01809; EC 5.3.1.8]
KLP28_10210: phospho-sugar mutase [K01840; EC 5.4.2.8]
KLP28_10530: phosphomannomutase/phosphoglucomutase [K01840; EC 5.4.2.8]
